Arginine and proline metabolism in Allokutzneria albata DSM 44149
Subsystem of EMBL GEMs Allokutzneria albata DSM 44149, a genome-scale metabolic model of Allokutzneria albata DSM 44149. It holds 38 reactions and 44 genes.
The model file names no subsystems; reactions are grouped by the subsystem or pathway that their identifiers have in BiGG, VMH, KEGG or MetaCyc, so a group may be only a fragment of its pathway.

1. Acetylornithine deacetylase (ACODA), EC 3.5.1.16
   N2-Acetyl-L-ornithine + H2O → Acetate + Ornithine  (cytosol)
   Genes: WP_081900198.1

2. Ornithine carbamoyltransferase (OCBT), EC 2.1.3.3
   Carbamoyl phosphate + Ornithine ⇌ L-Citrulline + H+ + Phosphate  (cytosol)
   Genes: WP_030431052.1

3. Argininosuccinate synthase (ARGSS), EC 6.3.4.5
   L-Aspartate + ATP + L-Citrulline → AMP + N(omega)-(L-Arginino)succinate + H+ + Diphosphate  (cytosol)
   Genes: WP_030429632.1 or WP_052407605.1

4. Argininosuccinate lyase (ARGSL), EC 4.3.2.1
   N(omega)-(L-Arginino)succinate ⇌ L-Arginine + Fumarate  (cytosol)
   Genes: WP_030429632.1 or WP_030431055.1

5. Arginine decarboxylase (ARGDC), EC 4.1.1.19
   L-Arginine + H+ → Agmatine + CO2  (cytosol)
   Genes: WP_030432541.1

6. Agmatinase (AGMT), EC 3.5.3.11
   Agmatine + H2O → Putrescine + Urea  (cytosol)
   Genes: WP_081899963.1

7. Putrescine Transaminase (PTRCTA), EC 2.6.1.82
   2-Oxoglutarate + Putrescine → 4-Aminobutanal + L-Glutamate  (cytosol)
   Genes: WP_030428955.1 or WP_030430725.1

8. Aminobutyraldehyde dehydrogenase (ABUTD), EC 1.2.1.3
   4-Aminobutanal + H2O + NAD+ → 4-Aminobutanoate + 2 H+ + NADH  (cytosol)
   Genes: WP_030426915.1 or WP_030432593.1

9. 4-aminobutyrate transaminase (ABTA), EC 2.6.1.19
   4-Aminobutanoate + 2-Oxoglutarate → L-Glutamate + Succinic semialdehyde  (cytosol)
   Genes: WP_030428955.1 or WP_043811326.1

10. N-acetylglutamate synthase (ACGS), EC 2.3.1.1
   Acetyl-CoA + L-Glutamate → N-Acetyl-L-glutamate + CoA + H+  (cytosol)
   Genes: WP_030430799.1 or WP_043812583.1

11. Acetylglutamate kinase (ACGK), EC 2.7.2.8
   N-Acetyl-L-glutamate + ATP → N-Acetyl-L-glutamyl 5-phosphate + ADP  (cytosol)
   Genes: WP_030431050.1

12. N-acetyl-g-glutamyl-phosphate reductase (AGPR), EC 1.2.1.38
   N-Acetyl-L-glutamate 5-semialdehyde + NADP+ + Phosphate ⇌ N-Acetyl-L-glutamyl 5-phosphate + H+ + NADPH  (cytosol)
   Genes: WP_030431048.1

13. Acetylornithine transaminase (ACOTA), EC 2.6.1.11
   N2-Acetyl-L-ornithine + 2-Oxoglutarate ⇌ N-Acetyl-L-glutamate 5-semialdehyde + L-Glutamate  (cytosol)
   Genes: WP_030429276.1 or WP_030431051.1

14. N-acetylornithine deacetylase (NACODA)
   N-Acetyl-L-glutamate 5-semialdehyde + H2O → Acetate + L-Glutamate 5-semialdehyde  (cytosol)
   Genes: WP_081900198.1

15. L-glutamate 5-semialdehyde dehydratase (spontaneous) (G5SADs)
   L-Glutamate 5-semialdehyde → 1-Pyrroline-5-carboxylate + H+ + H2O  (cytosol)
   Genes: none (spontaneous)

16. 1-pyrroline-5-carboxylate dehydrogenase (P5CD), EC 1.5.1.12
   1-Pyrroline-5-carboxylate + 2 H2O + NAD+ → L-Glutamate + H+ + NADH  (cytosol)
   Genes: WP_030433618.1

17. Glutamate 5-kinase (GLU5K), EC 2.7.2.11
   ATP + L-Glutamate → ADP + L-Glutamate 5-phosphate  (cytosol)
   Genes: WP_081899973.1

18. Glutamate-5-semialdehyde dehydrogenase (G5SD), EC 1.2.1.41
   L-Glutamate 5-phosphate + H+ + NADPH → L-Glutamate 5-semialdehyde + NADP+ + Phosphate  (cytosol)
   Genes: WP_083383816.1

19. Glutamate 5 semialdehyde dehydrogenase (G5SD2), EC 1.2.1.41
   L-Glutamate 5-phosphate + H+ + NADH → L-Glutamate 5-semialdehyde + NAD+ + Phosphate  (cytosol)
   Genes: WP_083383816.1

20. 2-keto-4-methylthiobutyrate transamination (UNK3), EC 2.6.1.5, 2.6.1.57
   L-Glutamate + 2-keto-4-methylthiobutyrate → 2-Oxoglutarate + L-Methionine  (cytosol)
   Genes: WP_030428352.1

21. Ornithine transaminase (ORNTA), EC 2.6.1.13
   2-Oxoglutarate + Ornithine → L-Glutamate + L-Glutamate 5-semialdehyde  (cytosol)
   Genes: WP_030429797.1 or WP_030430725.1

22. Pyrroline-5-carboxylate reductase (P5CR), EC 1.5.1.2
   1-Pyrroline-5-carboxylate + 2 H+ + NADPH → NADP+ + L-Proline  (cytosol)
   Genes: WP_030427271.1 or WP_081900752.1

23. Proline dehydrogenase (PROD2), EC 1.5.99.8
   FAD + L-Proline → 1-Pyrroline-5-carboxylate + FADH2 + H+  (cytosol)
   Genes: WP_030433617.1

24. Pyrroline-5-carboxylate reductase(nadh) (P5CRx), EC 1.5.99.8
   1-Pyrroline-5-carboxylate + 2 H+ + NADH → NAD+ + L-Proline  (cytosol)
   Genes: WP_030427271.1

25. Succinate-semialdehyde dehydrogenase (NAD) (SSALx), EC 1.2.1.24
   H2O + NAD+ + Succinic semialdehyde → 2 H+ + NADH + Succinate  (cytosol)
   Genes: WP_030428956.1 or WP_030433754.1 or WP_081900441.1

26. Succinate-semialdehyde dehydrogenase (NADP) (SSALy), EC 1.2.1.79
   H2O + NADP+ + Succinic semialdehyde → 2 H+ + NADPH + Succinate  (cytosol)
   Genes: WP_030427465.1 or WP_030428956.1 or WP_030433754.1 or WP_043811069.1 or WP_081900441.1

27. Spermidine synthase (SPMS), EC 2.5.1.16
   S-Adenosylmethioninamine + Putrescine → 5-Methylthioadenosine + H+ + Spermidine  (cytosol)
   Genes: WP_052407836.1

28. 5  methylthioadenosine phosphorylase (MTAP), EC 2.4.2.28
   5-Methylthioadenosine + Phosphate → Adenine + 5-Methylthio-5-deoxy-D-ribose 1-phosphate  (cytosol)

29. 5-methylthioribose-1-phosphate isomerase (MTRI), EC 5.3.1.23
   5-Methylthio-5-deoxy-D-ribose 1-phosphate ⇌ 5-Methylthio-5-deoxy-D-ribulose 1-phosphate  (cytosol)
   Genes: WP_081899960.1

30. 5-Methylthio-5-deoxy-D-ribulose 1-phosphate dehydratase (MDRPD), EC 4.2.1.109
   5-Methylthio-5-deoxy-D-ribulose 1-phosphate → H2O + 2,3-diketo-5-methylthio-1-phosphopentane  (cytosol)
   Genes: WP_030433414.1

31. 2,3-diketo-5-methylthio-1-phosphopentane degradation reaction (DKMPPD3)
   3 H2O + 2 NAD+ + 2,3-diketo-5-methylthio-1-phosphopentane → Formate + 4 H+ + 2 NADH + Phosphate + 2-keto-4-methylthiobutyrate  (cytosol)

32. Glutathionylspermidine synthetase (GSPMDS), EC 6.3.1.8, 6.3.1.9
   ATP + Reduced glutathione + Spermidine → ADP + Glutathionylspermidine + H+ + Phosphate  (cytosol)
   Genes: WP_081900147.1

33. Glutathionylspermidine amidase (GSPMDA), EC 3.5.1.-, 3.5.1.78
   Glutathionylspermidine + H2O → Reduced glutathione + Spermidine  (cytosol)
   Genes: WP_081900147.1

34. Ornithine cyclodeaminase (ORNCD), EC 4.3.1.12
   Ornithine → Ammonium + L-Proline  (cytosol)
   Genes: WP_030429328.1 or WP_030431811.1 or WP_081900878.1

35. Ornithine Decarboxylase (ORNDC), EC 4.1.1.17
   H+ + Ornithine → CO2 + Putrescine  (cytosol)
   Genes: WP_030431859.1 or WP_030432541.1

36. Adenosylmethionine decarboxylase (ADMDC), EC 4.1.1.50
   S-Adenosyl-L-methionine + H+ → S-Adenosylmethioninamine + CO2  (cytosol)
   Genes: WP_030426616.1 or WP_043813133.1

37. Aminopeptidase (pro-gly) (AMPTASEPG)
   H2O + L-Prolinylglycine → Glycine + L-Proline  (cytosol)
   Genes: WP_030428718.1

38. Carbamoyl-phosphate synthase (glutamine-hydrolysing) (CBPS), EC 6.3.5.5
   2 ATP + L-Glutamine + H2O + Bicarbonate → 2 ADP + Carbamoyl phosphate + L-Glutamate + 2 H+ + Phosphate  (cytosol)
   Genes: WP_030430045.1 or WP_030430046.1